Galactose metabolism - Capillimicrobium parvum
KEGG pathway sbae00052
Organism: Capillimicrobium parvum (Prokaryotes > Bacteria > Actinomycetota > Capillimicrobium)
Genes are placed on KEGG's reference pathway by orthology. The organism may not use every step.
Class: Metabolism > Carbohydrate metabolism

Galactose degradation, Leloir pathway, galactose => alpha-D-glucose-1P (module M00632, partly present):
1. D-Galactose => alpha-D-Galactose. Reaction R10619. No gene is listed for this step.
2. alpha-D-Galactose => alpha-D-Galactose 1-phosphate. ATP + alpha-D-Galactose <=> ADP + alpha-D-Galactose 1-phosphate (R01092, EC 2.7.1.6). Catalysed by galactokinase: galK (DSM104329_02009).
3. alpha-D-Galactose 1-phosphate + UDP-glucose <=> UDP-alpha-D-galactose + D-Glucose 1-phosphate. UDP-glucose + alpha-D-Galactose 1-phosphate <=> D-Glucose 1-phosphate + UDP-alpha-D-galactose (R00955, EC 2.7.7.12). Catalysed by UDPglucose--hexose-1-phosphate uridylyltransferase: galT (DSM104329_05689).
4. UDP-alpha-D-galactose <=> UDP-glucose. UDP-glucose <=> UDP-alpha-D-galactose (R00291, EC 5.1.3.2). Catalysed by UDP-glucose 4-epimerase: wbgU (DSM104329_05168), galE1_1 (DSM104329_05226).

Further reactions:
* D-Tagatose 6-phosphate <=> D-Tagatose 1,6-bisphosphate. D-Tagatose 6-phosphate + ATP <=> D-Tagatose 1,6-bisphosphate + ADP (R03236, EC 2.7.1.11). Catalysed by ATP-dependent phosphofructokinase / diphosphate-dependent phosphofructokinase: pfp (DSM104329_00438).
* alpha-D-Glucose <=> alpha-D-Glucose 6-phosphate. ATP + alpha-D-Glucose <=> ADP + alpha-D-Glucose 6-phosphate (R01786, EC 2.7.1.2). Catalysed by glucokinase: glkA (DSM104329_01013).
* Sucrose => D-Glucose + D-Fructose. Sucrose + H2O <=> D-Fructose + D-Glucose (R00801, EC 3.2.1.20). Catalysed by alpha-glucosidase: malL (DSM104329_05376).
* D-Glucose 1-phosphate <=> UDP-glucose. UTP + D-Glucose 1-phosphate <=> Diphosphate + UDP-glucose (R00289, EC 2.7.7.9). Catalysed by UTP--glucose-1-phosphate uridylyltransferase: DSM104329_01472, DSM104329_03294.

Modules complete in this genome:
* UDP-Gal biosynthesis, Gal => UDP-Gal (M00554)
